Organism: Thermosporothrix hazakensis. Proteins placed by automatic annotation (unreviewed entries).

Sub-pathway: UDP-N-acetyl-alpha-D-glucosamine from N-acetyl-alpha-D-glucosamine 1-phosphate
Step 1 of 1: UDP-N-acetylglucosamine diphosphorylase (EC 2.7.7.23); glucosamine-1-phosphate N-acetyltransferase (EC 2.3.1.157). Genes: glmU (EI42_00076, A0A326UDK2)
  N-acetyl-alpha-D-glucosamine 1-phosphate + UTP + H(+) = UDP-N-acetyl-alpha-D-glucosamine + diphosphate [RHEA:13509]
  alpha-D-glucosamine 1-phosphate + acetyl-CoA = N-acetyl-alpha-D-glucosamine 1-phosphate + CoA + H(+) [RHEA:13725]

Pathway: UDP-N-acetyl-alpha-D-glucosamine biosynthesis (nucleotide-sugar biosynthesis) in Thermosporothrix hazakensis.
